MapMan bin: Protein biosynthesis > ribosome biogenesis > large ribosomal subunit (LSU) > LSU proteome > component RPL31
Species: Avicennia marina
Database: MapMan bin assignment (PLAZA 5.0)
Identifier: 17.1.2.1.32
Parent bin: Protein biosynthesis > ribosome biogenesis > large ribosomal subunit (LSU) > LSU proteome

Genes assigned to this bin (4):
- MSTRG.17052
- MSTRG.5011
- MSTRG.20600
- MSTRG.10585
